Glycosylphosphatidylinositol-anchor biosynthesis in Rhodotorula taiwanensis

Class: Glycolipid biosynthesis. Proteins placed by automatic annotation (unreviewed entries).

Other members. Genes: BMF94_7113 (A0A2S5AZE4), BMF94_7043 (A0A2S5AZW8), BMF94_6793 (A0A2S5B0A0), BMF94_5794 (A0A2S5B449), BMF94_5384 (A0A2S5B488), BMF94_5284 (A0A2S5B4I3), BMF94_2155 (A0A2S5BDN3), BMF94_2161 (A0A2S5BDQ4), BMF94_1140 (A0A2S5BGD4), BMF94_0802 (A0A2S5BH28), BMF94_0533 (A0A2S5BHU3), BMF94_0600 (A0A2S5BI08)
